Gluconeogenesis in Muricomes intestini

Class: Carbohydrate biosynthesis. Proteins placed by automatic annotation (unreviewed entries).

Member: fructose-bisphosphatase (EC 3.1.3.11). Genes: fbp (EDD59_10547, A0A4R3KCM2)
  beta-D-fructose 1,6-bisphosphate + H2O = beta-D-fructose 6-phosphate + phosphate [RHEA:11064]
Member: glucose-6-phosphate isomerase (EC 5.3.1.9). Genes: pgi (EDD59_10830, A0A4R3K969)
  alpha-D-glucose 6-phosphate = beta-D-fructose 6-phosphate [RHEA:11816]
Member: triose-phosphate isomerase (EC 5.3.1.1). Genes: tpiA (EDD59_107118, A0A4R3KAC1), tpiA (EDD59_104150, A0A4R3KDF3)
  D-glyceraldehyde 3-phosphate = dihydroxyacetone phosphate [RHEA:18585]
Member: phosphoenolpyruvate carboxykinase (ATP) (EC 4.1.1.49). Genes: pckA (EDD59_107113, A0A4R3KA86)
  oxaloacetate + ATP = phosphoenolpyruvate + ADP + CO2 [RHEA:18617]
Member: L-serine ammonia-lyase (EC 4.3.1.17). Genes: EDD59_10962 (A0A4R3K887)
  L-serine = pyruvate + NH4(+) [RHEA:19169]
